Phenylalanine metabolism - Shewanella inventionis
KEGG pathway sinv00360
Organism: Shewanella inventionis (Prokaryotes > Bacteria > other Gammaproteobacteria > Shewanella)
Genes are placed on KEGG's reference pathway by orthology. The organism may not use every step.
Class: Metabolism > Amino acid metabolism

[Reactions]
  Phenylpyruvate <=> L-Phenylalanine. L-Phenylalanine + 2-Oxoglutarate <=> Phenylpyruvate + L-Glutamate (R00694, EC 2.6.1.1, 2.6.1.57, 2.6.1.9). Catalysed by aspartate aminotransferase: K8B83_12265; histidinol-phosphate aminotransferase: hisC (K8B83_14490); aromatic-amino-acid transaminase: K8B83_12790.
  Phenylpyruvate => 2-Hydroxyphenylacetate. Phenylpyruvate + Oxygen <=> 2-Hydroxyphenylacetate + CO2 (R01372, EC 1.13.11.27). Catalysed by 4-hydroxyphenylpyruvate dioxygenase: hppD (K8B83_11360).
  2-Phenylacetamide => Phenylacetic acid. 2-Phenylacetamide + H2O <=> Phenylacetic acid + Ammonia (R02540, EC 3.5.1.4). Catalysed by amidase: K8B83_18615.
  L-Phenylalanine => 2-Phenylacetamide. L-Phenylalanine + Oxygen <=> 2-Phenylacetamide + CO2 (R00698, EC 1.11.1.21). Catalysed by catalase-peroxidase: katG (K8B83_12045).
  L-Phenylalanine => L-Tyrosine. Tetrahydrobiopterin + L-Phenylalanine + Oxygen <=> Dihydrobiopterin + L-Tyrosine + H2O (R01795, EC 1.14.16.1). Catalysed by phenylalanine-4-hydroxylase: phhA (K8B83_09805).
